Organism: Physcomitrium patens
Source: MapMan bin assignment (MapMan store resource 542)

Component Cox-X1 (2):
pp3c23_8640v3.1, pp3c8_8060v3.1

Component Cox-X2 (3):
pp3c17_8370v3.1, pp3c17_8420v3.1, pp3c17_8470v3.1

Component Cox-X4 (1):
pp3c19_5160v3.1

MapMan bin: Cellular respiration > oxidative phosphorylation > cytochrome c oxidase complex > plant-specific components
Identifier: 2.4.5.2
Parent bin: Cellular respiration > oxidative phosphorylation > cytochrome c oxidase complex
Child terms with annotated genes: Cellular respiration > oxidative phosphorylation > cytochrome c oxidase complex > plant-specific components > component Cox-X1 (2); Cellular respiration > oxidative phosphorylation > cytochrome c oxidase complex > plant-specific components > component Cox-X2 (3); Cellular respiration > oxidative phosphorylation > cytochrome c oxidase complex > plant-specific components > component Cox-X4 (1)
